Organism: Utricularia gibba
Source: MapMan bin assignment (PLAZA 5.0)

Genes assigned to this bin (2):
- unitig_62.g23270
- unitig_62.g23271

MapMan bin: Amino acid metabolism > degradation > branched-chain amino acid > acyl-CoA dehydrogenase oxidation > ETF electron transfer flavoprotein heterodimer > subunit alpha
Identifier: 4.2.7.8.1.1
Parent bin: Amino acid metabolism > degradation > branched-chain amino acid > acyl-CoA dehydrogenase oxidation > ETF electron transfer flavoprotein heterodimer
